Carbohydrate-active enzymes of one genome, by CAZy family (locus or protein name [GenBank protein]).
Glycoside Hydrolases (GH) in 26 proteins; GlycosylTransferases (GT) in 47 proteins; Carbohydrate Esterases (CE) in 3 proteins; Carbohydrate-Binding Modules (CBM) in 2 proteins

GH1
  ACRRRS_21695 [XUY75895.1]
GH2
  ACRRRS_08525 [XUY73117.1]
GH3
  ACRRRS_04875 (NagZ) [XUY74701.1]
GH19
  ACRRRS_03800 [XUY74506.1]
GH23
  ACRRRS_08040 [XUY73026.1]
  ACRRRS_03370 [XUY74434.1]
  ACRRRS_18700 [XUY75345.1]
  ACRRRS_00375 [XUY73878.1]
  ACRRRS_07635 [XUY72952.1]
GH24
  ACRRRS_14850 [XUY76376.1]
GH25
  ACRRRS_17045 [XUY76789.1]
  ACRRRS_07670 [XUY72959.1]
GH26
  ACRRRS_12500 [XUY75941.1]
GH102
  ACRRRS_11635 (MltA) [XUY73688.1]
GH103
  ACRRRS_00110 [XUY73830.1]
  ACRRRS_10530 [XUY73488.1]
  ACRRRS_12935 [XUY76023.1]
  ACRRRS_07675 [XUY72960.1]
GH108
  ACRRRS_21860 [XUY76953.1]
GH140
  ACRRRS_17570 [XUY75135.1]
GH148
  ACRRRS_01650 [XUY74120.1]
GHnc
  ACRRRS_20180 [XUY75619.1]
  ACRRRS_13315 [XUY76094.1]
  ACRRRS_06470 [XUY72740.1]
GT2
  ACRRRS_12485 [XUY75939.1]
  ACRRRS_01645 [XUY74119.1]
  ACRRRS_17590 [XUY75139.1]
  ACRRRS_07720 [XUY72968.1]
  ACRRRS_05335 [XUY74785.1]
  ACRRRS_02965 [XUY74361.1]
  ACRRRS_01625 [XUY74115.1]
  ACRRRS_02945 [XUY74358.1]
  ACRRRS_13110 [XUY76056.1]
  ACRRRS_17605 [XUY75142.1]
  ACRRRS_17330 [XUY75089.1]
GT2+GT4
  ACRRRS_17295 [XUY75082.1]
GT4
  ACRRRS_04140 [XUY74568.1]
  ACRRRS_17625 [XUY75145.1]
  ACRRRS_17580 [XUY75137.1]
  ACRRRS_17355 [XUY75094.1]
  ACRRRS_01685 [XUY74127.1]
  ACRRRS_02910 [XUY74351.1]
  ACRRRS_17630 [XUY76839.1]
  ACRRRS_05865 [XUY74877.1]
  ACRRRS_17305 [XUY75084.1]
  ACRRRS_17340 [XUY75091.1]
  ACRRRS_01680 [XUY74126.1]
  ACRRRS_07990 [XUY73019.1]
  ACRRRS_17635 [XUY75146.1]
GT19
  ACRRRS_06190 (LpxB) [XUY72685.1]
GT20
  ACRRRS_03005 (OtsA) [XUY74369.1]
GT25
  ACRRRS_01800 [XUY74150.1]
  ACRRRS_02760 [XUY74326.1]
GT26
  ACRRRS_13100 [XUY76054.1]
GT28
  ACRRRS_07575 (MurG) [XUY72941.1]
GT30
  ACRRRS_18860 (WaaA) [XUY75375.1]
GT51
  ACRRRS_17270 (PbpC) [XUY75077.1]
  ACRRRS_00675 [XUY73935.1]
  ACRRRS_05050 [XUY74734.1]
  ACRRRS_10260 (MtgA) [XUY75021.1]
  ACRRRS_18650 [XUY75336.1]
  ACRRRS_03185 [XUY74400.1]
GT83
  ACRRRS_07060 [XUY72846.1]
GT84+GH189+GH94
  ACRRRS_00640 [XUY73928.1]
GT102+GT103
  ACRRRS_02905 [XUY74350.1]
GT119
  ACRRRS_07580 (FtsW) [XUY72942.1]
GTnc
  ACRRRS_02920 [XUY74353.1]
  ACRRRS_02270 [XUY74931.1]
  ACRRRS_13105 [XUY76055.1]
CE4
  ACRRRS_01975 (PuuE) [XUY74182.1]
CE9
  ACRRRS_08610 (NagA) [XUY73134.1]
CE11
  ACRRRS_07540 (LpxC) [XUY72934.1]
CBM50
  ACRRRS_02490 [XUY74275.1]
  ACRRRS_04920 (DipM) [XUY74710.1]

Together, these records describe Brucella anthropi SX009.